Organism: Neorhizobium galegae bv. orientalis HAMBI 540, genome GCF_000731315.1 (Alphaproteobacteria); 2 of 3 orthologous groups of one pathway present.

- SrkA, Homoserine kinase (COG2334; EC 2.7.1.39): RG540_RS02835 (WP_038584287.1, 327 aa), RG540_RS19510 (WP_038591352.1, 881 aa)
  L-homoserine + ATP = O-phospho-L-homoserine + ADP + H(+)
- ThrC, Threonine synthase (COG0498; EC 4.2.3.1): RG540_RS02940 (WP_174479291.1, 467 aa)
  O-phospho-L-homoserine + H2O = L-threonine + phosphate
Not found in this genome: ThrB (COG0083)

Pathway or system: Threonine biosynthesis.
